L-cysteine degradation IV

Organism: Panicum virgatum
Source: SwitchgrassCyc enzyme list, placed on PMN pathways by enzyme name (computationally predicted pathway/genome database)

Identifier: PWY-8452
Pathway class: L-cysteine Degradation
Evidence in the reference record: experimental

Steps:
1. L-cysteine + an unsulfurated [sulfur carrier] => L-alanine + a sulfurated [sulfur carrier] (EC 2.8.1.7; RXN-12588)
   enzyme: cysteine desulfurase, encoded by Pavir.8KG168500, Pavir.4KG385700, Pavir.4KG344100, Pavir.1NG197100, Pavir.2KG285600, Pavir.5NG477800, Pavir.3NG070100, Pavir.9KG612600, Pavir.3KG058800, Pavir.1KG273400, Pavir.5KG521400, Pavir.9NG408214, Pavir.8NG246900, Pavir.2NG179800, Pavir.9NG726600, Pavir.4NG284300

Genes (16): Pavir.8KG168500, Pavir.4KG385700, Pavir.4KG344100, Pavir.1NG197100, Pavir.2KG285600, Pavir.5NG477800, Pavir.3NG070100, Pavir.9KG612600, Pavir.3KG058800, Pavir.1KG273400, Pavir.5KG521400, Pavir.9NG408214, Pavir.8NG246900, Pavir.2NG179800, Pavir.9NG726600, Pavir.4NG284300
